Organism: Colletotrichum plurivorum. Proteins placed by automatic annotation (unreviewed entries).

Member: glycogen(starch) synthase (EC 2.4.1.11). Genes: CPLU01_00413 (A0A8H6NSE5)
  [(1->4)-alpha-D-glucosyl](n) + UDP-alpha-D-glucose = [(1->4)-alpha-D-glucosyl](n+1) + UDP + H(+) [RHEA:18549]
Other members. Genes: CPLU01_02010 (A0A8H6KX38), CPLU01_13963 (A0A8H6N0N9)

Pathway: glycogen biosynthesis (glycan biosynthesis) in Colletotrichum plurivorum.
